One subsystem of AGORA2 Bacteroides uniformis ERR2230159, a genome-scale metabolic model of Bacteroides uniformis ERR2230159, version 2.01: 3 reactions and 2 genes.

- N(2)-acetyl-L-ornithine + Water <=> Acetate + Ornithine in the cytosol. Acetylornithine deacetylase, reversible (EC 3.5.1.14, 3.5.1.16), encoded by ERR2230159.contigs.RAST.CDS.3212.
- 2-acetamido-5-oxopentanoate + Nicotinamide adenine dinucleotide phosphate + hydrogenphosphate <=> N-acetyl-L-gamma-glutamyl phosphate(3-) + proton + Nicotinamide adenine dinucleotide phosphate - reduced in the cytosol. N-acetyl-g-glutamyl-phosphate reductase (EC 1.2.1.38), encoded by ERR2230159.contigs.RAST.CDS.3355.
- L-Glutamate 5-semialdehyde => 1-Pyrroline-5-carboxylate + Water + proton in the cytosol. L-Glutamate 5-Semialdehyde Dehydratase (Spontaneous), no gene assigned.

Subsystem: Urea cycle